Organism: Quercus lobata
Source: MapMan bin assignment (PLAZA 5.0)

Genes assigned to this bin (2):
- QL09p001110
- QL12p035360

MapMan bin: Vesicle trafficking > post-Golgi trafficking > vesicle tethering > RAB5-RAB7-dependent pathway > RAB5 nucleotide exchange factor (VPS9)
Identifier: 22.3.4.5.2
Parent bin: Vesicle trafficking > post-Golgi trafficking > vesicle tethering > RAB5-RAB7-dependent pathway
